Organism: Anthoceros agrestis
Source: MapMan bin assignment (PLAZA 5.0)

Genes assigned to this bin (1):
- AagrBONN_evm.TU.Sc2ySwM_228.1554

MapMan bin: Protein modification > glycosylation > N-linked glycosylation > complex N-glycan maturation > alpha-1,3-fucosyltransferase
Identifier: 18.1.1.6.8
Parent bin: Protein modification > glycosylation > N-linked glycosylation > complex N-glycan maturation
